Organism: Pseudomonas moraviensis. Proteins placed by automatic annotation (unreviewed entries).

Sub-pathway: GDP-alpha-D-mannose from alpha-D-mannose 1-phosphate (GTP route)
Step 1 of 1: mannose-1-phosphate guanylyltransferase (EC 2.7.7.13); mannose-6-phosphate isomerase (EC 5.3.1.8). Genes: CKQ80_08685 (A0A2A2PII1), CKQ80_13905 (A0A2A2PMA3)
  alpha-D-mannose 1-phosphate + GTP + H(+) = GDP-alpha-D-mannose + diphosphate [RHEA:15229]
  D-mannose 6-phosphate = D-fructose 6-phosphate [RHEA:12356]

Pathway: GDP-alpha-D-mannose biosynthesis (nucleotide-sugar biosynthesis) in Pseudomonas moraviensis.
